Lachancea_thermotolerans (Yeast-Species-GEMs, models): Steroid biosynthesis
Organism: Lachancea thermotolerans
115 reactions and 25 genes.

1. acyl-CoA:sterol acyltransferase (oleoyl-CoA:episterol), ER membrane (r_0126), EC 2.3.1.26
   oleoyl-CoA + episterol <=> CoA + episteryl oleate  (endoplasmic reticulum membrane)
   Genes: ARE1 [YCR048W]

2. acyl-CoA:sterol acyltransferase (oleoyl-CoA:ergosterol), ER membrane (r_0127), EC 2.3.1.26
   oleoyl-CoA + ergosterol <=> CoA + ergosteryl oleate  (endoplasmic reticulum membrane)
   Genes: ARE1 [YCR048W] or ARE2 [C5DBX9_LACTC]

3. acyl-CoA:sterol acyltransferase (oleoyl-CoA:fecosterol), ER membrane (r_0128), EC 2.3.1.26
   oleoyl-CoA + fecosterol <=> CoA + fecosteryl oleate  (endoplasmic reticulum membrane)
   Genes: ARE1 [YCR048W]

4. acyl-CoA:sterol acyltransferase (oleoyl-CoA:lanosterol), ER membrane (r_0129), EC 2.3.1.26
   oleoyl-CoA + lanosterol <=> CoA + lanosteryl oleate  (endoplasmic reticulum membrane)
   Genes: ARE1 [YCR048W]

5. acyl-CoA:sterol acyltransferase (oleoyl-CoA:zymosterol), ER membrane (r_0130), EC 2.3.1.26
   oleoyl-CoA + zymosterol <=> CoA + zymosteryl oleate  (endoplasmic reticulum membrane)
   Genes: ARE1 [YCR048W]

6. acyl-CoA:sterol acyltransferase (palmitoleoyl-CoA:episterol), ER membrane (r_0131), EC 2.3.1.26
   palmitoleoyl-CoA(4-) + episterol <=> CoA + episteryl palmitoleate  (endoplasmic reticulum membrane)
   Genes: ARE1 [YCR048W]

7. acyl-CoA:sterol acyltransferase (palmitoleoyl-CoA:ergosterol), ER membrane (r_0132), EC 2.3.1.26
   palmitoleoyl-CoA(4-) + ergosterol <=> CoA + ergosteryl palmitoleate  (endoplasmic reticulum membrane)
   Genes: ARE1 [YCR048W] or ARE2 [C5DBX9_LACTC]

8. acyl-CoA:sterol acyltransferase (palmitoleoyl-CoA:fecosterol), ER membrane (r_0133), EC 2.3.1.26
   palmitoleoyl-CoA(4-) + fecosterol <=> CoA + fecosteryl palmitoleate  (endoplasmic reticulum membrane)
   Genes: ARE1 [YCR048W]

9. acyl-CoA:sterol acyltransferase (palmitoleoyl-CoA:lanosterol), ER membrane (r_0134), EC 2.3.1.26
   palmitoleoyl-CoA(4-) + lanosterol <=> CoA + lanosteryl palmitoleate  (endoplasmic reticulum membrane)
   Genes: ARE1 [YCR048W]

10. acyl-CoA:sterol acyltransferase (palmitoleoyl-CoA:zymosterol), ER membrane (r_0135), EC 2.3.1.26
   palmitoleoyl-CoA(4-) + zymosterol <=> CoA + zymosteryl palmitoleate  (endoplasmic reticulum membrane)
   Genes: ARE1 [YCR048W]

11. C-s24 sterol reductase (r_0244), EC 1.3.1.71
   ergosta-5,7,22,24(28)-tetraen-3beta-ol + H+ + NADPH => ergosterol + NADP(+)  (endoplasmic reticulum)
   Genes: ERG4 [C5DHX2_LACTC]

12. lanosterol synthase (r_0698), EC 5.4.99.7
   (S)-2,3-epoxysqualene => lanosterol  (cytoplasm)
   Genes: ERG7 [C5E3M7_LACTC]

13. cytochrome P450 lanosterol 14-alpha-demethylase (NADP) (r_0317), EC 1.14.13.70, 1.6.2.4
   2 H+ + lanosterol + 3 NADPH + 3 oxygen => 4,4-dimethyl-5alpha-cholesta-8,14,24-trien-3beta-ol + formate + 4 H2O + 3 NADP(+)  (cytoplasm)
   Genes: ERG11 [C5DM14_LACTC] and NCP1 [C5DM76_LACTC]

14. C-14 sterol reductase (r_0231), EC 1.3.1.70
   4,4-dimethyl-5alpha-cholesta-8,14,24-trien-3beta-ol + H+ + NADPH => 14-demethyllanosterol + NADP(+)  (cytoplasm)
   Genes: ERG24 [C5DEH6_LACTC]

15. C-4 sterol methyl oxidase (4,4-dimethylzymosterol) (r_0241), EC 1.14.13.72
   14-demethyllanosterol + 3 H+ + 3 NADPH + 3 oxygen => 4beta-methylzymosterol-4alpha-carboxylic acid + 4 H2O + 3 NADP(+)  (cytoplasm)
   Genes: ERG25 [C5DF95_LACTC]

16. C-3 sterol dehydrogenase (4-methylzymosterol) (r_0235), EC 1.1.1.170
   4beta-methylzymosterol-4alpha-carboxylic acid + NAD => 3-dehydro-4-methylzymosterol + CO2 + H+ + NADH  (cytoplasm)
   Genes: ERG26 [C5DHZ1_LACTC]

17. C-3 sterol keto reductase (4-methylzymosterol) (r_0236), EC 1.1.1.270
   3-dehydro-4-methylzymosterol + H+ + NADPH => 4alpha-methylzymosterol + NADP(+)  (cytoplasm)
   Genes: ERG27 [C5DN00_LACTC]

18. C-4 methyl sterol oxidase (r_0238), EC 1.14.13.72
   4alpha-methylzymosterol + H+ + NADPH + oxygen => H2O + NADP(+) + zymosterol intermediate 1a  (cytoplasm)
   Genes: ERG25 [C5DF95_LACTC]

19. C-3 sterol dehydrogenase (r_0234), EC 1.1.1.170
   NADP(+) + zymosterol intermediate 1c => CO2 + H+ + NADPH + zymosterol intermediate 2  (cytoplasm)
   Genes: ERG26 [C5DHZ1_LACTC]

20. C-3 sterol keto reductase (zymosterol) (r_0237), EC 1.1.1.270
   H+ + NADPH + zymosterol intermediate 2 => NADP(+) + zymosterol  (cytoplasm)
   Genes: ERG27 [C5DN00_LACTC]

21. S-adenosyl-methionine delta-24-sterol-c-methyltransferase (r_0986), EC 2.1.1.41
   S-adenosyl-L-methionine + zymosterol => fecosterol + H+ + S-adenosyl-L-homocysteine  (cytoplasm)
   Genes: ERG6 [C5DLV3_LACTC]

22. C-8 sterol isomerase (r_0243), EC 5.-.-.-
   fecosterol => episterol  (cytoplasm)
   Genes: ERG2 [C5DBW1_LACTC]

23. C-5 sterol desaturase (r_0242), EC 1.14.19.20
   episterol + H+ + NADPH + oxygen => ergosta-5,7,24(28)-trien-3beta-ol + 2 H2O + NADP(+)  (cytoplasm)
   Genes: ERG3 [C5DNM3_LACTC]

24. C-22 sterol desaturase (NADP) (r_0233), EC 1.14.19.41
   ergosta-5,7,24(28)-trien-3beta-ol + H+ + NADPH + oxygen => ergosta-5,7,22,24(28)-tetraen-3beta-ol + 2 H2O + NADP(+)  (cytoplasm)
   Genes: ERG5 [C5DGS3_LACTC]

25. C-4 methyl sterol oxidase (r_0239), EC 1.14.13.72
   H+ + NADPH + oxygen + zymosterol intermediate 1a => 2 H2O + NADP(+) + zymosterol intermediate 1b  (cytoplasm)
   Genes: ERG25 [C5DF95_LACTC]

26. C-4 methyl sterol oxidase (r_0240), EC 1.14.13.72
   H+ + NADPH + oxygen + zymosterol intermediate 1b => H2O + NADP(+) + zymosterol intermediate 1c  (cytoplasm)
   Genes: ERG25 [C5DF95_LACTC]

27. squalene epoxidase (NAD) (r_1010), EC 1.14.14.17
   H+ + NADH + oxygen + squalene => (S)-2,3-epoxysqualene + H2O + NAD  (endoplasmic reticulum)
   Genes: ERG1 [C5DCK4_LACTC]

28. squalene epoxidase (NADP) (r_1011), EC 1.14.14.17
   H+ + NADPH + oxygen + squalene => (S)-2,3-epoxysqualene + H2O + NADP(+)  (endoplasmic reticulum)
   Genes: ERG1 [C5DCK4_LACTC]

29. squalene synthase (r_1012), EC 2.5.1.21
   2 farnesyl diphosphate + H+ + NADPH => 2 diphosphate + NADP(+) + squalene  (cytoplasm)
   Genes: ERG9 [C5DKR6_LACTC]

30. 1-acyl-sn-glycerol-3-phosphate acyltransferase (1-16:0, 2-18:1), lipid particle (r_2340), EC 2.3.1.51, 3.1.1.3
   oleoyl-CoA + 1-acyl-sn-glycerol 3-phosphate (16:0) => CoA + phosphatidate (1-16:0, 2-18:1)  (lipid particle)
   Genes: SLC1 [C5DFB6_LACTC] or TGL4 [C5DJP9_LACTC] or TGL5 [YOR081C]

31. 1-acyl-sn-glycerol-3-phosphate acyltransferase (1-16:1, 2-18:1), lipid particle (r_2341), EC 2.3.1.51, 3.1.1.3
   oleoyl-CoA + 1-acyl-sn-glycerol 3-phosphate (16:1) => CoA + phosphatidate (1-16:1, 2-18:1)  (lipid particle)
   Genes: SLC1 [C5DFB6_LACTC] or TGL4 [C5DJP9_LACTC] or TGL5 [YOR081C]

32. 1-acyl-sn-glycerol-3-phosphate acyltransferase (1-18:0, 2-18:1), lipid particle (r_2342), EC 2.3.1.51, 3.1.1.3
   oleoyl-CoA + 1-acyl-sn-glycerol 3-phosphate (18:0) => CoA + phosphatidate (1-18:0, 2-18:1)  (lipid particle)
   Genes: SLC1 [C5DFB6_LACTC] or TGL4 [C5DJP9_LACTC] or TGL5 [YOR081C]

33. 1-acyl-sn-glycerol-3-phosphate acyltransferase (1-18:1, 2-18:1), lipid particle (r_2343), EC 2.3.1.51, 3.1.1.3
   oleoyl-CoA + 1-acyl-sn-glycerol 3-phosphate (18:1) => CoA + phosphatidate (1-18:1, 2-18:1)  (lipid particle)
   Genes: SLC1 [C5DFB6_LACTC] or TGL4 [C5DJP9_LACTC] or TGL5 [YOR081C]

34. diacylglycerol acyltransferase (1-16:0, 2-16:1, 3-16:0), ER membrane (r_2368), EC 2.3.1.20, 2.3.1.22, 2.3.1.26
   palmitoyl-CoA + diglyceride (1-16:0, 2-16:1) => CoA + triglyceride (1-16:0, 2-16:1, 3-16:0)  (endoplasmic reticulum membrane)
   Genes: ARE1 [YCR048W] or ARE2 [C5DBX9_LACTC] or DGA1 [C5DF03_LACTC]

35. diacylglycerol acyltransferase (1-16:0, 2-18:1, 3-16:0), ER membrane (r_2369), EC 2.3.1.20, 2.3.1.22, 2.3.1.26
   palmitoyl-CoA + diglyceride (1-16:0, 2-18:1) => CoA + triglyceride (1-16:0, 2-18:1, 3-16:0)  (endoplasmic reticulum membrane)
   Genes: ARE1 [YCR048W] or ARE2 [C5DBX9_LACTC] or DGA1 [C5DF03_LACTC]

36. diacylglycerol acyltransferase (1-16:1, 2-16:1, 3-16:0), ER membrane (r_2370), EC 2.3.1.20, 2.3.1.22, 2.3.1.26
   palmitoyl-CoA + diglyceride (1-16:1, 2-16:1) => CoA + triglyceride (1-16:1, 2-16:1, 3-16:0)  (endoplasmic reticulum membrane)
   Genes: ARE1 [YCR048W] or ARE2 [C5DBX9_LACTC] or DGA1 [C5DF03_LACTC]

37. diacylglycerol acyltransferase (1-16:1, 2-18:1, 3-16:0), ER membrane (r_2371), EC 2.3.1.20, 2.3.1.22, 2.3.1.26
   palmitoyl-CoA + diglyceride (1-16:1, 2-18:1) => CoA + triglyceride (1-16:1, 2-18:1, 3-16:0)  (endoplasmic reticulum membrane)
   Genes: ARE1 [YCR048W] or ARE2 [C5DBX9_LACTC] or DGA1 [C5DF03_LACTC]

38. diacylglycerol acyltransferase (1-18:0, 2-16:1, 3-16:0), ER membrane (r_2372), EC 2.3.1.20, 2.3.1.22, 2.3.1.26
   palmitoyl-CoA + diglyceride (1-18:0, 2-16:1) => CoA + triglyceride (1-18:0, 2-16:1, 3-16:0)  (endoplasmic reticulum membrane)
   Genes: ARE1 [YCR048W] or ARE2 [C5DBX9_LACTC] or DGA1 [C5DF03_LACTC]

39. diacylglycerol acyltransferase (1-18:0, 2-18:1, 3-16:0), ER membrane (r_2373), EC 2.3.1.20, 2.3.1.22, 2.3.1.26
   palmitoyl-CoA + diglyceride (1-18:0, 2-18:1) => CoA + triglyceride (1-18:0, 2-18:1, 3-16:0)  (endoplasmic reticulum membrane)
   Genes: ARE1 [YCR048W] or ARE2 [C5DBX9_LACTC] or DGA1 [C5DF03_LACTC]

40. diacylglycerol acyltransferase (1-18:1, 2-16:1, 3-16:0), ER membrane (r_2374), EC 2.3.1.20, 2.3.1.22, 2.3.1.26
   palmitoyl-CoA + diglyceride (1-18:1, 2-16:1) => CoA + triglyceride (1-18:1, 2-16:1, 3-16:0)  (endoplasmic reticulum membrane)
   Genes: ARE1 [YCR048W] or ARE2 [C5DBX9_LACTC] or DGA1 [C5DF03_LACTC]

41. diacylglycerol acyltransferase (1-18:1, 2-18:1, 3-16:0), ER membrane (r_2375), EC 2.3.1.20, 2.3.1.22, 2.3.1.26
   palmitoyl-CoA + diglyceride (1-18:1, 2-18:1) => CoA + triglyceride (1-18:1, 2-18:1, 3-16:0)  (endoplasmic reticulum membrane)
   Genes: ARE1 [YCR048W] or ARE2 [C5DBX9_LACTC] or DGA1 [C5DF03_LACTC]

42. diacylglycerol acyltransferase (1-16:0, 2-16:1, 3-16:1), ER membrane (r_2376), EC 2.3.1.20, 2.3.1.22, 2.3.1.26
   palmitoleoyl-CoA(4-) + diglyceride (1-16:0, 2-16:1) => CoA + triglyceride (1-16:0, 2-16:1, 3-16:1)  (endoplasmic reticulum membrane)
   Genes: ARE1 [YCR048W] or ARE2 [C5DBX9_LACTC] or DGA1 [C5DF03_LACTC]

43. diacylglycerol acyltransferase (1-16:0, 2-18:1, 3-16:1), ER membrane (r_2377), EC 2.3.1.20, 2.3.1.22, 2.3.1.26
   palmitoleoyl-CoA(4-) + diglyceride (1-16:0, 2-18:1) => CoA + triglyceride (1-16:0, 2-18:1, 3-16:1)  (endoplasmic reticulum membrane)
   Genes: ARE1 [YCR048W] or ARE2 [C5DBX9_LACTC] or DGA1 [C5DF03_LACTC]

44. diacylglycerol acyltransferase (1-16:1, 2-16:1, 3-16:1), ER membrane (r_2378), EC 2.3.1.20, 2.3.1.22, 2.3.1.26
   palmitoleoyl-CoA(4-) + diglyceride (1-16:1, 2-16:1) => CoA + triglyceride (1-16:1, 2-16:1, 3-16:1)  (endoplasmic reticulum membrane)
   Genes: ARE1 [YCR048W] or ARE2 [C5DBX9_LACTC] or DGA1 [C5DF03_LACTC]

45. diacylglycerol acyltransferase (1-16:1, 2-18:1, 3-16:1), ER membrane (r_2379), EC 2.3.1.20, 2.3.1.22, 2.3.1.26
   palmitoleoyl-CoA(4-) + diglyceride (1-16:1, 2-18:1) => CoA + triglyceride (1-16:1, 2-18:1, 3-16:1)  (endoplasmic reticulum membrane)
   Genes: ARE1 [YCR048W] or ARE2 [C5DBX9_LACTC] or DGA1 [C5DF03_LACTC]

46. diacylglycerol acyltransferase (1-18:0, 2-16:1, 3-16:1), ER membrane (r_2380), EC 2.3.1.20, 2.3.1.22, 2.3.1.26
   palmitoleoyl-CoA(4-) + diglyceride (1-18:0, 2-16:1) => CoA + triglyceride (1-18:0, 2-16:1, 3-16:1)  (endoplasmic reticulum membrane)
   Genes: ARE1 [YCR048W] or ARE2 [C5DBX9_LACTC] or DGA1 [C5DF03_LACTC]

47. diacylglycerol acyltransferase (1-18:0, 2-18:1, 3-16:1), ER membrane (r_2381), EC 2.3.1.20, 2.3.1.22, 2.3.1.26
   palmitoleoyl-CoA(4-) + diglyceride (1-18:0, 2-18:1) => CoA + triglyceride (1-18:0, 2-18:1, 3-16:1)  (endoplasmic reticulum membrane)
   Genes: ARE1 [YCR048W] or ARE2 [C5DBX9_LACTC] or DGA1 [C5DF03_LACTC]

48. diacylglycerol acyltransferase (1-18:1, 2-16:1, 3-16:1), ER membrane (r_2382), EC 2.3.1.20, 2.3.1.22, 2.3.1.26
   palmitoleoyl-CoA(4-) + diglyceride (1-18:1, 2-16:1) => CoA + triglyceride (1-18:1, 2-16:1, 3-16:1)  (endoplasmic reticulum membrane)
   Genes: ARE1 [YCR048W] or ARE2 [C5DBX9_LACTC] or DGA1 [C5DF03_LACTC]

49. diacylglycerol acyltransferase (1-18:1, 2-18:1, 3-16:1), ER membrane (r_2383), EC 2.3.1.20, 2.3.1.22, 2.3.1.26
   palmitoleoyl-CoA(4-) + diglyceride (1-18:1, 2-18:1) => CoA + triglyceride (1-18:1, 2-18:1, 3-16:1)  (endoplasmic reticulum membrane)
   Genes: ARE1 [YCR048W] or ARE2 [C5DBX9_LACTC] or DGA1 [C5DF03_LACTC]

50. diacylglycerol acyltransferase (1-16:0, 2-16:1, 3-18:0), ER membrane (r_2384), EC 2.3.1.20, 2.3.1.22, 2.3.1.26
   stearoyl-CoA + diglyceride (1-16:0, 2-16:1) => CoA + triglyceride (1-16:0, 2-16:1, 3-18:0)  (endoplasmic reticulum membrane)
   Genes: ARE1 [YCR048W] or ARE2 [C5DBX9_LACTC] or DGA1 [C5DF03_LACTC]

51. diacylglycerol acyltransferase (1-16:0, 2-18:1, 3-18:0), ER membrane (r_2385), EC 2.3.1.20, 2.3.1.22, 2.3.1.26
   stearoyl-CoA + diglyceride (1-16:0, 2-18:1) => CoA + triglyceride (1-16:0, 2-18:1, 3-18:0)  (endoplasmic reticulum membrane)
   Genes: ARE1 [YCR048W] or ARE2 [C5DBX9_LACTC] or DGA1 [C5DF03_LACTC]

52. diacylglycerol acyltransferase (1-16:1, 2-16:1, 3-18:0), ER membrane (r_2386), EC 2.3.1.20, 2.3.1.22, 2.3.1.26
   stearoyl-CoA + diglyceride (1-16:1, 2-16:1) => CoA + triglyceride (1-16:1, 2-16:1, 3-18:0)  (endoplasmic reticulum membrane)
   Genes: ARE1 [YCR048W] or ARE2 [C5DBX9_LACTC] or DGA1 [C5DF03_LACTC]

53. diacylglycerol acyltransferase (1-16:1, 2-18:1, 3-18:0), ER membrane (r_2387), EC 2.3.1.20, 2.3.1.22, 2.3.1.26
   stearoyl-CoA + diglyceride (1-16:1, 2-18:1) => CoA + triglyceride (1-16:1, 2-18:1, 3-18:0)  (endoplasmic reticulum membrane)
   Genes: ARE1 [YCR048W] or ARE2 [C5DBX9_LACTC] or DGA1 [C5DF03_LACTC]

54. diacylglycerol acyltransferase (1-18:0, 2-16:1, 3-18:0), ER membrane (r_2388), EC 2.3.1.20, 2.3.1.22, 2.3.1.26
   stearoyl-CoA + diglyceride (1-18:0, 2-16:1) => CoA + triglyceride (1-18:0, 2-16:1, 3-18:0)  (endoplasmic reticulum membrane)
   Genes: ARE1 [YCR048W] or ARE2 [C5DBX9_LACTC] or DGA1 [C5DF03_LACTC]

55. diacylglycerol acyltransferase (1-18:0, 2-18:1, 3-18:0), ER membrane (r_2389), EC 2.3.1.20, 2.3.1.22, 2.3.1.26
   stearoyl-CoA + diglyceride (1-18:0, 2-18:1) => CoA + triglyceride (1-18:0, 2-18:1, 3-18:0)  (endoplasmic reticulum membrane)
   Genes: ARE1 [YCR048W] or ARE2 [C5DBX9_LACTC] or DGA1 [C5DF03_LACTC]

56. diacylglycerol acyltransferase (1-18:1, 2-16:1, 3-18:0), ER membrane (r_2390), EC 2.3.1.20, 2.3.1.22, 2.3.1.26
   stearoyl-CoA + diglyceride (1-18:1, 2-16:1) => CoA + triglyceride (1-18:1, 2-16:1, 3-18:0)  (endoplasmic reticulum membrane)
   Genes: ARE1 [YCR048W] or ARE2 [C5DBX9_LACTC] or DGA1 [C5DF03_LACTC]

57. diacylglycerol acyltransferase (1-18:1, 2-18:1, 3-18:0), ER membrane (r_2391), EC 2.3.1.20, 2.3.1.22, 2.3.1.26
   stearoyl-CoA + diglyceride (1-18:1, 2-18:1) => CoA + triglyceride (1-18:1, 2-18:1, 3-18:0)  (endoplasmic reticulum membrane)
   Genes: ARE1 [YCR048W] or ARE2 [C5DBX9_LACTC] or DGA1 [C5DF03_LACTC]

58. diacylglycerol acyltransferase (1-16:0, 2-16:1, 3-18:1), ER membrane (r_2392), EC 2.3.1.20, 2.3.1.22, 2.3.1.26
   oleoyl-CoA + diglyceride (1-16:0, 2-16:1) => CoA + triglyceride (1-16:0, 2-16:1, 3-18:1)  (endoplasmic reticulum membrane)
   Genes: ARE1 [YCR048W] or ARE2 [C5DBX9_LACTC] or DGA1 [C5DF03_LACTC]

59. diacylglycerol acyltransferase (1-16:0, 2-18:1, 3-18:1), ER membrane (r_2393), EC 2.3.1.20, 2.3.1.22, 2.3.1.26
   oleoyl-CoA + diglyceride (1-16:0, 2-18:1) => CoA + triglyceride (1-16:0, 2-18:1, 3-18:1)  (endoplasmic reticulum membrane)
   Genes: ARE1 [YCR048W] or ARE2 [C5DBX9_LACTC] or DGA1 [C5DF03_LACTC]

60. diacylglycerol acyltransferase (1-16:1, 2-16:1, 3-18:1), ER membrane (r_2394), EC 2.3.1.20, 2.3.1.22, 2.3.1.26
   oleoyl-CoA + diglyceride (1-16:1, 2-16:1) => CoA + triglyceride (1-16:1, 2-16:1, 3-18:1)  (endoplasmic reticulum membrane)
   Genes: ARE1 [YCR048W] or ARE2 [C5DBX9_LACTC] or DGA1 [C5DF03_LACTC]

61. diacylglycerol acyltransferase (1-16:1, 2-18:1, 3-18:1), ER membrane (r_2395), EC 2.3.1.20, 2.3.1.22, 2.3.1.26
   oleoyl-CoA + diglyceride (1-16:1, 2-18:1) => CoA + triglyceride (1-16:1, 2-18:1, 3-18:1)  (endoplasmic reticulum membrane)
   Genes: ARE1 [YCR048W] or ARE2 [C5DBX9_LACTC] or DGA1 [C5DF03_LACTC]

62. diacylglycerol acyltransferase (1-18:0, 2-16:1, 3-18:1), ER membrane (r_2396), EC 2.3.1.20, 2.3.1.22, 2.3.1.26
   oleoyl-CoA + diglyceride (1-18:0, 2-16:1) => CoA + triglyceride (1-18:0, 2-16:1, 3-18:1)  (endoplasmic reticulum membrane)
   Genes: ARE1 [YCR048W] or ARE2 [C5DBX9_LACTC] or DGA1 [C5DF03_LACTC]

63. diacylglycerol acyltransferase (1-18:0, 2-18:1, 3-18:1), ER membrane (r_2397), EC 2.3.1.20, 2.3.1.22, 2.3.1.26
   oleoyl-CoA + diglyceride (1-18:0, 2-18:1) => CoA + triglyceride (1-18:0, 2-18:1, 3-18:1)  (endoplasmic reticulum membrane)
   Genes: ARE1 [YCR048W] or ARE2 [C5DBX9_LACTC] or DGA1 [C5DF03_LACTC]

64. diacylglycerol acyltransferase (1-18:1, 2-16:1, 3-18:1), ER membrane (r_2398), EC 2.3.1.20, 2.3.1.22, 2.3.1.26
   oleoyl-CoA + diglyceride (1-18:1, 2-16:1) => CoA + triglyceride (1-18:1, 2-16:1, 3-18:1)  (endoplasmic reticulum membrane)
   Genes: ARE1 [YCR048W] or ARE2 [C5DBX9_LACTC] or DGA1 [C5DF03_LACTC]

65. diacylglycerol acyltransferase (1-18:1, 2-18:1, 3-18:1), ER membrane (r_2399), EC 2.3.1.20, 2.3.1.22, 2.3.1.26
   oleoyl-CoA + diglyceride (1-18:1, 2-18:1) => CoA + triglyceride (1-18:1, 2-18:1, 3-18:1)  (endoplasmic reticulum membrane)
   Genes: ARE1 [YCR048W] or ARE2 [C5DBX9_LACTC] or DGA1 [C5DF03_LACTC]

66. ergosteryl ester hydrolase (16:1), lipid particle (r_3252), EC 3.1.1.13
   ergosteryl palmitoleate + H2O => ergosterol + H+ + palmitoleate  (lipid particle)
   Genes: TGL1 [C5DGD1_LACTC] or YEH1 [C5DCI9_LACTC]

67. ergosteryl ester hydrolase (18:1), lipid particle (r_3253), EC 3.1.1.13
   H2O + ergosteryl oleate => ergosterol + H+ + oleate  (lipid particle)
   Genes: TGL1 [C5DGD1_LACTC] or YEH1 [C5DCI9_LACTC]

68. TAG lipase (1-16:0, 2-16:1, 3-16:0), lipid particle (r_3264), EC 3.1.1.-, 3.1.1.3
   triglyceride (1-16:0, 2-16:1, 3-16:0) + H2O => H+ + palmitate + diglyceride (1-16:0, 2-16:1)  (lipid particle)
   Genes: LDH1 [C5DIF8_LACTC] or TGL4 [C5DJP9_LACTC] or TGL3 [C5DDA2_LACTC] or TGL5 [YOR081C] or ATG15 [C5DBZ6_LACTC]

69. TAG lipase (1-16:0, 2-16:1, 3-16:1), lipid particle (r_3265), EC 3.1.1.-, 3.1.1.3
   triglyceride (1-16:0, 2-16:1, 3-16:1) + H2O => H+ + palmitoleate + diglyceride (1-16:0, 2-16:1)  (lipid particle)
   Genes: LDH1 [C5DIF8_LACTC] or TGL4 [C5DJP9_LACTC] or TGL3 [C5DDA2_LACTC] or TGL5 [YOR081C]

70. TAG lipase (1-16:0, 2-16:1, 3-18:0), lipid particle (r_3266), EC 3.1.1.-, 3.1.1.3
   triglyceride (1-16:0, 2-16:1, 3-18:0) + H2O => H+ + stearate + diglyceride (1-16:0, 2-16:1)  (lipid particle)
   Genes: LDH1 [C5DIF8_LACTC] or TGL4 [C5DJP9_LACTC] or TGL3 [C5DDA2_LACTC] or TGL5 [YOR081C]

71. TAG lipase (1-16:0, 2-16:1, 3-18:1), lipid particle (r_3267), EC 3.1.1.-, 3.1.1.3
   triglyceride (1-16:0, 2-16:1, 3-18:1) + H2O => H+ + oleate + diglyceride (1-16:0, 2-16:1)  (lipid particle)
   Genes: LDH1 [C5DIF8_LACTC] or TGL4 [C5DJP9_LACTC] or TGL3 [C5DDA2_LACTC] or TGL5 [YOR081C]

72. TAG lipase (1-16:1, 2-16:1, 3-16:0), lipid particle (r_3268), EC 3.1.1.-, 3.1.1.3
   triglyceride (1-16:1, 2-16:1, 3-16:0) + H2O => H+ + palmitate + diglyceride (1-16:1, 2-16:1)  (lipid particle)
   Genes: LDH1 [C5DIF8_LACTC] or TGL4 [C5DJP9_LACTC] or TGL3 [C5DDA2_LACTC] or TGL5 [YOR081C]

73. TAG lipase (1-16:1, 2-16:1, 3-16:1), lipid particle (r_3269), EC 3.1.1.-, 3.1.1.3
   triglyceride (1-16:1, 2-16:1, 3-16:1) + H2O => H+ + palmitoleate + diglyceride (1-16:1, 2-16:1)  (lipid particle)
   Genes: LDH1 [C5DIF8_LACTC] or TGL4 [C5DJP9_LACTC] or TGL3 [C5DDA2_LACTC] or TGL5 [YOR081C]

74. TAG lipase (1-16:1, 2-16:1, 3-18:0), lipid particle (r_3270), EC 3.1.1.-, 3.1.1.3
   triglyceride (1-16:1, 2-16:1, 3-18:0) + H2O => H+ + stearate + diglyceride (1-16:1, 2-16:1)  (lipid particle)
   Genes: LDH1 [C5DIF8_LACTC] or TGL4 [C5DJP9_LACTC] or TGL3 [C5DDA2_LACTC] or TGL5 [YOR081C]

75. TAG lipase (1-16:1, 2-16:1, 3-18:1), lipid particle (r_3271), EC 3.1.1.-, 3.1.1.3
   triglyceride (1-16:1, 2-16:1, 3-18:1) + H2O => H+ + oleate + diglyceride (1-16:1, 2-16:1)  (lipid particle)
   Genes: LDH1 [C5DIF8_LACTC] or TGL4 [C5DJP9_LACTC] or TGL3 [C5DDA2_LACTC] or TGL5 [YOR081C]

76. TAG lipase (1-18:0, 2-16:1, 3-16:0), lipid particle (r_3272), EC 3.1.1.-, 3.1.1.3
   triglyceride (1-18:0, 2-16:1, 3-16:0) + H2O => H+ + palmitate + diglyceride (1-18:0, 2-16:1)  (lipid particle)
   Genes: LDH1 [C5DIF8_LACTC] or TGL4 [C5DJP9_LACTC] or TGL3 [C5DDA2_LACTC] or TGL5 [YOR081C]

77. TAG lipase (1-18:0, 2-16:1, 3-16:1), lipid particle (r_3273), EC 3.1.1.-, 3.1.1.3
   triglyceride (1-18:0, 2-16:1, 3-16:1) + H2O => H+ + palmitoleate + diglyceride (1-18:0, 2-16:1)  (lipid particle)
   Genes: LDH1 [C5DIF8_LACTC] or TGL4 [C5DJP9_LACTC] or TGL3 [C5DDA2_LACTC] or TGL5 [YOR081C]

78. TAG lipase (1-18:0, 2-16:1, 3-18:0), lipid particle (r_3274), EC 3.1.1.-, 3.1.1.3
   triglyceride (1-18:0, 2-16:1, 3-18:0) + H2O => H+ + stearate + diglyceride (1-18:0, 2-16:1)  (lipid particle)
   Genes: LDH1 [C5DIF8_LACTC] or TGL4 [C5DJP9_LACTC] or TGL3 [C5DDA2_LACTC] or TGL5 [YOR081C]

79. TAG lipase (1-18:0, 2-16:1, 3-18:1), lipid particle (r_3275), EC 3.1.1.-, 3.1.1.3
   triglyceride (1-18:0, 2-16:1, 3-18:1) + H2O => H+ + oleate + diglyceride (1-18:0, 2-16:1)  (lipid particle)
   Genes: LDH1 [C5DIF8_LACTC] or TGL4 [C5DJP9_LACTC] or TGL3 [C5DDA2_LACTC] or TGL5 [YOR081C]

80. TAG lipase (1-18:1, 2-16:1, 3-16:0), lipid particle (r_3276), EC 3.1.1.-, 3.1.1.3
   triglyceride (1-18:1, 2-16:1, 3-16:0) + H2O => H+ + palmitate + diglyceride (1-18:1, 2-16:1)  (lipid particle)
   Genes: LDH1 [C5DIF8_LACTC] or TGL4 [C5DJP9_LACTC] or TGL3 [C5DDA2_LACTC] or TGL5 [YOR081C]

81. TAG lipase (1-18:1, 2-16:1, 3-16:1), lipid particle (r_3277), EC 3.1.1.-, 3.1.1.3
   triglyceride (1-18:1, 2-16:1, 3-16:1) + H2O => H+ + palmitoleate + diglyceride (1-18:1, 2-16:1)  (lipid particle)
   Genes: LDH1 [C5DIF8_LACTC] or TGL4 [C5DJP9_LACTC] or TGL3 [C5DDA2_LACTC] or TGL5 [YOR081C]

82. TAG lipase (1-18:1, 2-16:1, 3-18:0), lipid particle (r_3278), EC 3.1.1.-, 3.1.1.3
   triglyceride (1-18:1, 2-16:1, 3-18:0) + H2O => H+ + stearate + diglyceride (1-18:1, 2-16:1)  (lipid particle)
   Genes: LDH1 [C5DIF8_LACTC] or TGL4 [C5DJP9_LACTC] or TGL3 [C5DDA2_LACTC] or TGL5 [YOR081C]

83. TAG lipase (1-18:1, 2-16:1, 3-18:1), lipid particle (r_3279), EC 3.1.1.-, 3.1.1.3
   triglyceride (1-18:1, 2-16:1, 3-18:1) + H2O => H+ + oleate + diglyceride (1-18:1, 2-16:1)  (lipid particle)
   Genes: LDH1 [C5DIF8_LACTC] or TGL4 [C5DJP9_LACTC] or TGL3 [C5DDA2_LACTC] or TGL5 [YOR081C]

84. TAG lipase (1-16:0, 2-18:1, 3-16:0), lipid particle (r_3280), EC 3.1.1.-, 3.1.1.3
   triglyceride (1-16:0, 2-18:1, 3-16:0) + H2O => H+ + palmitate + diglyceride (1-16:0, 2-18:1)  (lipid particle)
   Genes: LDH1 [C5DIF8_LACTC] or TGL4 [C5DJP9_LACTC] or TGL3 [C5DDA2_LACTC] or TGL5 [YOR081C]

85. TAG lipase (1-16:0, 2-18:1, 3-16:1), lipid particle (r_3281), EC 3.1.1.-, 3.1.1.3
   triglyceride (1-16:0, 2-18:1, 3-16:1) + H2O => H+ + palmitoleate + diglyceride (1-16:0, 2-18:1)  (lipid particle)
   Genes: LDH1 [C5DIF8_LACTC] or TGL4 [C5DJP9_LACTC] or TGL3 [C5DDA2_LACTC] or TGL5 [YOR081C]

86. TAG lipase (1-16:0, 2-18:1, 3-18:0), lipid particle (r_3282), EC 3.1.1.-, 3.1.1.3
   triglyceride (1-16:0, 2-18:1, 3-18:0) + H2O => H+ + stearate + diglyceride (1-16:0, 2-18:1)  (lipid particle)
   Genes: LDH1 [C5DIF8_LACTC] or TGL4 [C5DJP9_LACTC] or TGL3 [C5DDA2_LACTC] or TGL5 [YOR081C]

87. TAG lipase (1-16:0, 2-18:1, 3-18:1), lipid particle (r_3283), EC 3.1.1.-, 3.1.1.3
   triglyceride (1-16:0, 2-18:1, 3-18:1) + H2O => H+ + oleate + diglyceride (1-16:0, 2-18:1)  (lipid particle)
   Genes: LDH1 [C5DIF8_LACTC] or TGL4 [C5DJP9_LACTC] or TGL3 [C5DDA2_LACTC] or TGL5 [YOR081C]

88. TAG lipase (1-16:1, 2-18:1, 3-16:0), lipid particle (r_3284), EC 3.1.1.-, 3.1.1.3
   triglyceride (1-16:1, 2-18:1, 3-16:0) + H2O => H+ + palmitate + diglyceride (1-16:1, 2-18:1)  (lipid particle)
   Genes: LDH1 [C5DIF8_LACTC] or TGL4 [C5DJP9_LACTC] or TGL3 [C5DDA2_LACTC] or TGL5 [YOR081C]

89. TAG lipase (1-16:1, 2-18:1, 3-16:1), lipid particle (r_3285), EC 3.1.1.-, 3.1.1.3
   triglyceride (1-16:1, 2-18:1, 3-16:1) + H2O => H+ + palmitoleate + diglyceride (1-16:1, 2-18:1)  (lipid particle)
   Genes: LDH1 [C5DIF8_LACTC] or TGL4 [C5DJP9_LACTC] or TGL3 [C5DDA2_LACTC] or TGL5 [YOR081C]

90. TAG lipase (1-16:1, 2-18:1, 3-18:0), lipid particle (r_3286), EC 3.1.1.-, 3.1.1.3
   triglyceride (1-16:1, 2-18:1, 3-18:0) + H2O => H+ + stearate + diglyceride (1-16:1, 2-18:1)  (lipid particle)
   Genes: LDH1 [C5DIF8_LACTC] or TGL4 [C5DJP9_LACTC] or TGL3 [C5DDA2_LACTC] or TGL5 [YOR081C]

91. TAG lipase (1-16:1, 2-18:1, 3-18:1), lipid particle (r_3287), EC 3.1.1.-, 3.1.1.3
   triglyceride (1-16:1, 2-18:1, 3-18:1) + H2O => H+ + oleate + diglyceride (1-16:1, 2-18:1)  (lipid particle)
   Genes: LDH1 [C5DIF8_LACTC] or TGL4 [C5DJP9_LACTC] or TGL3 [C5DDA2_LACTC] or TGL5 [YOR081C]

92. TAG lipase (1-18:0, 2-18:1, 3-16:0), lipid particle (r_3288), EC 3.1.1.-, 3.1.1.3
   triglyceride (1-18:0, 2-18:1, 3-16:0) + H2O => H+ + palmitate + diglyceride (1-18:0, 2-18:1)  (lipid particle)
   Genes: LDH1 [C5DIF8_LACTC] or TGL4 [C5DJP9_LACTC] or TGL3 [C5DDA2_LACTC] or TGL5 [YOR081C]

93. TAG lipase (1-18:0, 2-18:1, 3-16:1), lipid particle (r_3289), EC 3.1.1.-, 3.1.1.3
   triglyceride (1-18:0, 2-18:1, 3-16:1) + H2O => H+ + palmitoleate + diglyceride (1-18:0, 2-18:1)  (lipid particle)
   Genes: LDH1 [C5DIF8_LACTC] or TGL4 [C5DJP9_LACTC] or TGL3 [C5DDA2_LACTC] or TGL5 [YOR081C]

94. TAG lipase (1-18:0, 2-18:1, 3-18:0), lipid particle (r_3290), EC 3.1.1.-, 3.1.1.3
   triglyceride (1-18:0, 2-18:1, 3-18:0) + H2O => H+ + stearate + diglyceride (1-18:0, 2-18:1)  (lipid particle)
   Genes: LDH1 [C5DIF8_LACTC] or TGL4 [C5DJP9_LACTC] or TGL3 [C5DDA2_LACTC] or TGL5 [YOR081C]

95. TAG lipase (1-18:0, 2-18:1, 3-18:1), lipid particle (r_3291), EC 3.1.1.-, 3.1.1.3
   triglyceride (1-18:0, 2-18:1, 3-18:1) + H2O => H+ + oleate + diglyceride (1-18:0, 2-18:1)  (lipid particle)
   Genes: LDH1 [C5DIF8_LACTC] or TGL4 [C5DJP9_LACTC] or TGL3 [C5DDA2_LACTC] or TGL5 [YOR081C]

96. TAG lipase (1-18:1, 2-18:1, 3-16:0), lipid particle (r_3292), EC 3.1.1.-, 3.1.1.3
   triglyceride (1-18:1, 2-18:1, 3-16:0) + H2O => H+ + palmitate + diglyceride (1-18:1, 2-18:1)  (lipid particle)
   Genes: LDH1 [C5DIF8_LACTC] or TGL4 [C5DJP9_LACTC] or TGL3 [C5DDA2_LACTC] or TGL5 [YOR081C]

97. TAG lipase (1-18:1, 2-18:1, 3-16:1), lipid particle (r_3293), EC 3.1.1.-, 3.1.1.3
   triglyceride (1-18:1, 2-18:1, 3-16:1) + H2O => H+ + palmitoleate + diglyceride (1-18:1, 2-18:1)  (lipid particle)
   Genes: LDH1 [C5DIF8_LACTC] or TGL4 [C5DJP9_LACTC] or TGL3 [C5DDA2_LACTC] or TGL5 [YOR081C]

98. TAG lipase (1-18:1, 2-18:1, 3-18:0), lipid particle (r_3294), EC 3.1.1.-, 3.1.1.3
   triglyceride (1-18:1, 2-18:1, 3-18:0) + H2O => H+ + stearate + diglyceride (1-18:1, 2-18:1)  (lipid particle)
   Genes: LDH1 [C5DIF8_LACTC] or TGL4 [C5DJP9_LACTC] or TGL3 [C5DDA2_LACTC] or TGL5 [YOR081C]

99. TAG lipase (1-18:1, 2-18:1, 3-18:1), lipid particle (r_3295), EC 3.1.1.-, 3.1.1.3
   triglyceride (1-18:1, 2-18:1, 3-18:1) + H2O => H+ + oleate + diglyceride (1-18:1, 2-18:1)  (lipid particle)
   Genes: LDH1 [C5DIF8_LACTC] or TGL4 [C5DJP9_LACTC] or TGL3 [C5DDA2_LACTC] or TGL5 [YOR081C]

100. PC phospholipase A2 (1-16:0, 2-16:1), lipid particle (r_3316), EC 3.1.1.3
   H2O + phosphatidylcholine (1-16:0, 2-16:1) => H+ + palmitoleate + 1-acylglycerophosphocholine (16:0)  (lipid particle)
   Genes: TGL4 [C5DJP9_LACTC]

101. PC phospholipase A2 (1-16:1, 2-16:1), lipid particle (r_3317), EC 3.1.1.3
   H2O + phosphatidylcholine (1-16:1, 2-16:1) => H+ + palmitoleate + 1-acylglycerophosphocholine (16:1)  (lipid particle)
   Genes: TGL4 [C5DJP9_LACTC]

102. PC phospholipase A2 (1-18:0, 2-16:1), lipid particle (r_3318), EC 3.1.1.3
   H2O + phosphatidylcholine (1-18:0, 2-16:1) => H+ + palmitoleate + 1-acylglycerophosphocholine (18:0)  (lipid particle)
   Genes: TGL4 [C5DJP9_LACTC]

103. PC phospholipase A2 (1-18:1, 2-16:1), lipid particle (r_3319), EC 3.1.1.3
   H2O + phosphatidylcholine (1-18:1, 2-16:1) => H+ + palmitoleate + 1-acylglycerophosphocholine (18:1)  (lipid particle)
   Genes: TGL4 [C5DJP9_LACTC]

104. PC phospholipase A2 (1-16:0, 2-18:1), lipid particle (r_3320), EC 3.1.1.3
   H2O + phosphatidylcholine (1-16:0, 2-18:1) => H+ + oleate + 1-acylglycerophosphocholine (16:0)  (lipid particle)
   Genes: TGL4 [C5DJP9_LACTC]

105. PC phospholipase A2 (1-16:1, 2-18:1), lipid particle (r_3321), EC 3.1.1.3
   H2O + phosphatidylcholine (1-16:1, 2-18:1) => H+ + oleate + 1-acylglycerophosphocholine (16:1)  (lipid particle)
   Genes: TGL4 [C5DJP9_LACTC]

106. PC phospholipase A2 (1-18:0, 2-18:1), lipid particle (r_3322), EC 3.1.1.3
   H2O + phosphatidylcholine (1-18:0, 2-18:1) => H+ + oleate + 1-acylglycerophosphocholine (18:0)  (lipid particle)
   Genes: TGL4 [C5DJP9_LACTC]

107. PC phospholipase A2 (1-18:1, 2-18:1), lipid particle (r_3323), EC 3.1.1.3
   H2O + phosphatidylcholine (1-18:1, 2-18:1) => H+ + oleate + 1-acylglycerophosphocholine (18:1)  (lipid particle)
   Genes: TGL4 [C5DJP9_LACTC]

108. PE phospholipase A2 (1-16:0, 2-16:1), lipid particle (r_3324), EC 3.1.1.3
   H2O + phosphatidylethanolamine (1-16:0, 2-16:1) => H+ + palmitoleate + 1-acylglycerophosphoethanolamine (16:0)  (lipid particle)
   Genes: TGL4 [C5DJP9_LACTC]

109. PE phospholipase A2 (1-16:1, 2-16:1), lipid particle (r_3325), EC 3.1.1.3
   H2O + phosphatidylethanolamine (1-16:1, 2-16:1) => H+ + palmitoleate + 1-acylglycerophosphoethanolamine (16:1)  (lipid particle)
   Genes: TGL4 [C5DJP9_LACTC]

110. PE phospholipase A2 (1-18:0, 2-16:1), lipid particle (r_3326), EC 3.1.1.3
   H2O + phosphatidylethanolamine (1-18:0, 2-16:1) => H+ + palmitoleate + 1-acylglycerophosphoethanolamine (18:0)  (lipid particle)
   Genes: TGL4 [C5DJP9_LACTC]

111. PE phospholipase A2 (1-18:1, 2-16:1), lipid particle (r_3327), EC 3.1.1.3
   H2O + phosphatidylethanolamine (1-18:1, 2-16:1) => H+ + palmitoleate + 1-acylglycerophosphoethanolamine (18:1)  (lipid particle)
   Genes: TGL4 [C5DJP9_LACTC]

112. PE phospholipase A2 (1-16:0, 2-18:1), lipid particle (r_3328), EC 3.1.1.3
   H2O + phosphatidylethanolamine (1-16:0, 2-18:1) => H+ + oleate + 1-acylglycerophosphoethanolamine (16:0)  (lipid particle)
   Genes: TGL4 [C5DJP9_LACTC]

113. PE phospholipase A2 (1-16:1, 2-18:1), lipid particle (r_3329), EC 3.1.1.3
   H2O + phosphatidylethanolamine (1-16:1, 2-18:1) => H+ + oleate + 1-acylglycerophosphoethanolamine (16:1)  (lipid particle)
   Genes: TGL4 [C5DJP9_LACTC]

114. PE phospholipase A2 (1-18:0, 2-18:1), lipid particle (r_3330), EC 3.1.1.3
   H2O + phosphatidylethanolamine (1-18:0, 2-18:1) => H+ + oleate + 1-acylglycerophosphoethanolamine (18:0)  (lipid particle)
   Genes: TGL4 [C5DJP9_LACTC]

115. PE phospholipase A2 (1-18:1, 2-18:1), lipid particle (r_3331), EC 3.1.1.3
   H2O + phosphatidylethanolamine (1-18:1, 2-18:1) => H+ + oleate + 1-acylglycerophosphoethanolamine (18:1)  (lipid particle)
   Genes: TGL4 [C5DJP9_LACTC]

Genes: ARE1, ARE2, ERG24, ERG5, ERG26, ERG27, ERG25, ERG3, ERG2, ERG4, ERG11, NCP1, ERG7, ERG6, ERG1, ERG9, SLC1, TGL4, TGL5, DGA1, TGL1, YEH1, LDH1, TGL3, ATG15